Pyridoxal 5'-phosphate salvage pathway

Organism: Trifolium pratense
Source: Plant Reactome R-TPR-1119534; GO: pyridoxal 5'-phosphate salvage (GO:0009443)

Inferred computationally, by protein orthology, from the curated rice pathway; names of forms and residue numbers follow that pathway's proteins.

Part of: Cofactor biosyntheses

Steps, following the curated links (steps without a link are placed after those that make their inputs):

Step 1: ATP+pyridoxamine->ADP+pyridoxamine 5'-phosphate
ATP + PXA → PXAP + ADP
Takes place in: cytosol
Catalyst: LOC123922013, pyridoxal kinase activity (EC 2.7.1.35)
Where:
  PXA = pyridoxamine
  PXAP = pyridoxamine 5'-phosphate
Next: step 2

Step 2: Pyridoxamine-phosphate oxidase
PXAP + H2O + O2 → H2O2 + NH3 + PXLP
Takes place in: cytosol
Catalyst: pyridoxal 5'-phosphate synthase, pyridoxamine phosphate oxidase activity (EC 1.4.3.5)
Where:
  PXLP = pyridoxal 5'-phosphate(2-)
  pyridoxal 5'-phosphate synthase = any of LOC123885626, Tp57577_TGAC_v2_gene24561, LOC123914003

Step 3: pyridoxal 5'-phosphate synthase
PDXP + O2 → H2O2 + PXLP
Takes place in: cytosol
Catalyst: pyridoxal 5'-phosphate synthase, pyridoxamine phosphate oxidase activity (EC 1.4.3.5)
Where:
  PDXP = pyridoxine 5'-phosphate

Step 4: Pyridoxal kinase
ATP + PXL → ADP + PXLP
Takes place in: cytosol
Catalyst: LOC123922013, pyridoxal kinase activity (EC 2.7.1.35)
Where:
  PXL = pyridoxal

Participating genes (4): LOC123885626, LOC123914003, LOC123922013, Tp57577_TGAC_v2_gene24561